Organism: Cardamine hirsuta
Source: MapMan bin assignment (PLAZA 5.0)

Subgroup 1 (1):
CARHR157170

Subgroup 2 (1):
CARHR244450

Subgroup 3 (1):
CARHR136580

MapMan bin: DNA damage response > base excision repair (BER) > apurinic/apyrimidinic (AP) endonuclease activities
Identifier: 14.5.10
Parent bin: DNA damage response > base excision repair (BER)
Child terms with annotated genes: DNA damage response > base excision repair (BER) > apurinic/apyrimidinic (AP) endonuclease activities > AP-endonuclease (APE1) (1); DNA damage response > base excision repair (BER) > apurinic/apyrimidinic (AP) endonuclease activities > AP-endonuclease (APE2) (1); DNA damage response > base excision repair (BER) > apurinic/apyrimidinic (AP) endonuclease activities > AP-endonuclease (ARP) (1)
